Organism: Quercus lobata
Source: MapMan bin assignment (PLAZA 5.0)

Monomeric (10):
KAK, QL05p069546, LOC115989532, LOC115962296, QL05p069442, UPL7, QL08p003927, UPL6, QL05p069565, QL07p045315

MapMan bin: Protein homeostasis > ubiquitin-proteasome system > ubiquitin-fold protein conjugation > ubiquitin conjugation (ubiquitylation) > ubiquitin-ligase E3 activities > HECT-type E3 ligase activities
Identifier: 19.2.2.1.4.1
Parent bin: Protein homeostasis > ubiquitin-proteasome system > ubiquitin-fold protein conjugation > ubiquitin conjugation (ubiquitylation) > ubiquitin-ligase E3 activities
Child terms with annotated genes: Protein homeostasis > ubiquitin-proteasome system > ubiquitin-fold protein conjugation > ubiquitin conjugation (ubiquitylation) > ubiquitin-ligase E3 activities > HECT-type E3 ligase activities > monomeric E3 ubiquitin ligase (HECT) (10)
